Organism: Kushneria phosphatilytica. Proteins placed by automatic annotation (unreviewed entries).

Sub-pathway: L-glutamate and succinate from L-arginine
Step 2 of 5: N-succinylarginine dihydrolase (EC 3.5.3.23). Genes: astB (FY550_03670, A0A5C0ZWH7)
  N(2)-succinyl-L-arginine + 2 H2O + 2 H(+) = N(2)-succinyl-L-ornithine + 2 NH4(+) + CO2 [RHEA:19533]
Step 4 of 5: succinylglutamate-semialdehyde dehydrogenase (EC 1.2.1.71). Genes: astD (FY550_03665, A0A1S1NPR6)
  N-succinyl-L-glutamate 5-semialdehyde + NAD(+) + H2O = N-succinyl-L-glutamate + NADH + 2 H(+) [RHEA:10812]

Pathway: L-arginine degradation via AST pathway (amino-acid degradation) in Kushneria phosphatilytica.
